Ectoine biosynthesis in Nocardia wallacei

Class: Amine and polyamine biosynthesis. Proteins placed by automatic annotation (unreviewed entries).

Sub-pathway: L-ectoine from L-aspartate 4-semialdehyde
Step 1 of 3: diaminobutyrate--2-oxoglutarate transaminase (EC 2.6.1.76). Genes: NWFMUON74_21400 (A0A7G1KGY0)
  L-2,4-diaminobutanoate + 2-oxoglutarate = L-aspartate 4-semialdehyde + L-glutamate [RHEA:11160]
Step 2 of 3: diaminobutyrate acetyltransferase (EC 2.3.1.178). Genes: ectA (NWFMUON74_21390, A0A7G1KGN5)
  L-2,4-diaminobutanoate + acetyl-CoA = (2S)-4-acetamido-2-aminobutanoate + CoA + H(+) [RHEA:16901]
Step 3 of 3: ectoine synthase (EC 4.2.1.108). Genes: ectC (NWFMUON74_21410, A0A7G1KK73)
  (2S)-4-acetamido-2-aminobutanoate = L-ectoine + H2O [RHEA:17281]
